A KEGG organism pathway
Organism: Metallosphaera tengchongensis (Prokaryotes > Archaea > Thermoproteota > Metallosphaera)
Derived from the reference map by orthology, which does not show that the pathway is active here.

## Reactions
  1D-myo-Inositol 3-phosphate => myo-Inositol. 1D-myo-Inositol 3-phosphate + H2O <=> myo-Inositol + Orthophosphate (R01187, EC 3.1.3.25). Catalysed by myo-inositol-1(or 4)-monophosphatase: GWK48_09210.
  Inositol 1-phosphate => myo-Inositol. Inositol 1-phosphate + H2O <=> myo-Inositol + Orthophosphate (R01185, EC 3.1.3.25). Catalysed by myo-inositol-1(or 4)-monophosphatase: GWK48_09210.
  Glycerone phosphate => D-Glyceraldehyde 3-phosphate. D-Glyceraldehyde 3-phosphate <=> Glycerone phosphate (R01015, EC 5.3.1.1). Catalysed by triosephosphate isomerase (TIM): tpiA (GWK48_00830).
  myo-Inositol 4-phosphate => myo-Inositol. myo-Inositol 4-phosphate + H2O <=> myo-Inositol + Orthophosphate (R01186, EC 3.1.3.25). Catalysed by myo-inositol-1(or 4)-monophosphatase: GWK48_09210.
  D-Glucose 6-phosphate <=> 1D-myo-Inositol 3-phosphate (R07324, EC 5.5.1.4). Catalysed by myo-inositol-1-phosphate synthase: GWK48_02075, GWK48_03020.

The pathway described above: Inositol phosphate metabolism - Metallosphaera tengchongensis
KEGG pathway mten00562
Class: Metabolism > Carbohydrate metabolism
